Gluconeogenesis in Flammeovirga MY04

Genome GCF_001682195.2 (Bacteroidota); 3 of 6 orthologous groups present.

- PckA, Phosphoenolpyruvate carboxykinase, ATP-dependent (COG1866; EC 4.1.1.49): MY04_RS01645 (WP_066205399.1, 536 aa)
- Fbp, Fructose-1,6-bisphosphatase (COG0158; EC 3.1.3.11): MY04_RS01960 (WP_066205546.1, 337 aa)
- SuhB, Archaeal fructose-1,6-bisphosphatase (COG0483; EC 3.1.3.11): MY04_RS01470 (WP_066212937.1, 264 aa), MY04_RS23290 (WP_084006096.1, 276 aa)
Not found in this genome: PpsA (COG0574), PckG (COG1274), FbpC (COG3855)
